One subsystem of EMBL GEMs Nitratireductor basaltis RR3 28, a genome-scale metabolic model of Nitratireductor basaltis RR3 28: 12 reactions and 17 genes.
The model file names no subsystems; reactions are grouped by the subsystem or pathway that their identifiers have in BiGG, VMH, KEGG or MetaCyc, so a group may be only a fragment of its pathway.

- Cys-Gly + H2O -> L-Cysteine + Glycine in the cytosol. Alanyl aminopeptidase (cys-gly) (EC 3.4.13.18), encoded by WP_075996005.1 or WP_075997881.1 or WP_083649302.1.
- O-Acetyl-L-serine + Reduced thioredoxin + Thiosulfate <-> Acetate + L-Cysteine + H+ + Sulfite + Oxidized thioredoxin in the cytosol. Cysteine synthase  Thiosulfate (EC 2.5.1.47, 2.5.1.49, 4.2.99.8), encoded by WP_075995320.1.
- L-Cysteine + H2O -> Hydrogen sulfide + Ammonium + Pyruvate in the cytosol. Cysteine Desulfhydrase (EC 4.4.1.8), encoded by WP_075996254.1 or WP_075996955.1.
- O-Acetyl-L-serine + Hydrogen sulfide -> Acetate + L-Cysteine + H+ in the cytosol. Cysteine synthase (EC 2.5.1.65), encoded by WP_075995320.1 or WP_075997748.1.
- O-Acetyl-L-serine + Hydrogen sulfide -> Acetate + L-Cysteine in the cytosol. Cysteine synthase (EC 2.5.1.47, 2.5.1.65), encoded by WP_075995320.1.
- ATP + GTP + H2O + Sulfate -> Adenosine 5'-phosphosulfate + GDP + Phosphate + Diphosphate in the cytosol. Sulfate adenyltransferase (EC 2.7.7.4), encoded by WP_075996142.1.
- Adenosine 5'-phosphosulfate + ATP -> ADP + H+ + 3'-Phosphoadenylyl sulfate in the cytosol. Adenylyl-sulfate kinase (EC 2.7.1.25), encoded by WP_075997328.1.
- 3'-Phosphoadenylyl sulfate + Reduced thioredoxin -> 2 H+ + Adenosine 3',5'-bisphosphate + Sulfite + Oxidized thioredoxin in the cytosol. Phosphoadenylyl-sulfate reductase (thioredoxin) (EC 1.8.4.8), encoded by WP_075995891.1 or WP_075998191.1.
- H2O + Adenosine 3',5'-bisphosphate -> AMP + Phosphate in the cytosol. 3',5'-bisphosphate nucleotidase (EC 3.1.3.7), encoded by WP_075996496.1 or WP_083649612.1.
- Glutaredoxin (reduced) + 3'-Phosphoadenylyl sulfate -> Glutaredoxin (oxidized) + 2 H+ + Adenosine 3',5'-bisphosphate + Sulfite in the cytosol. Phosphoadenylyl-sulfate reductase (glutaredoxin) (EC 1.8.4.8), encoded by WP_075996584.1 or WP_075997462.1.
- Acetyl-CoA + L-Serine <-> O-Acetyl-L-serine + CoA in the cytosol. Serine O-acetyltransferase (EC 2.3.1.30), encoded by WP_075996369.1 or WP_083649640.1.
- O-Acetyl-L-serine + Thiosulfate -> Acetate + S-Sulfo-L-cysteine in the cytosol. O-acetyl-L-serine sulfhydrylase (EC 2.5.1.47), encoded by WP_075995320.1.

Subsystem: Cysteine Metabolism